Ubiquinone biosynthesis in Rubricella aquisinus

Class: Cofactor biosynthesis. Proteins placed by automatic annotation (unreviewed entries).

Member: 4-hydroxybenzoate polyprenyltransferase (EC 2.5.1.39). Genes: ubiA (FHS89_000619, A0A840WJC9)
  all-trans-octaprenyl diphosphate + 4-hydroxybenzoate = 4-hydroxy-3-(all-trans-octaprenyl)benzoate + diphosphate [RHEA:27782]
Member: 2-methoxy-6-polyprenyl-1,4-benzoquinol methylase (EC 2.1.1.201); demethylmenaquinone methyltransferase (EC 2.1.1.163). Genes: ubiE (FHS89_001463, A0A840WLP0)
  a 2-methoxy-6-(all-trans-polyprenyl)benzene-1,4-diol + S-adenosyl-L-methionine = a 5-methoxy-2-methyl-3-(all-trans-polyprenyl)benzene-1,4-diol + S-adenosyl-L-homocysteine + H(+) [RHEA:28286]
  a 2-demethylmenaquinol + S-adenosyl-L-methionine = a menaquinol + S-adenosyl-L-homocysteine + H(+) [RHEA:42640]
Member: 3-demethylubiquinol 3-O-methyltransferase (EC 2.1.1.64); 2-polyprenyl-6-hydroxyphenol methylase (EC 2.1.1.222). Genes: ubiG (FHS89_000323, A0A840WXB7)
  a 3-demethylubiquinol + S-adenosyl-L-methionine = a ubiquinol + S-adenosyl-L-homocysteine + H(+) [RHEA:44380]
  a 3-(all-trans-polyprenyl)benzene-1,2-diol + S-adenosyl-L-methionine = a 2-methoxy-6-(all-trans-polyprenyl)phenol + S-adenosyl-L-homocysteine + H(+) [RHEA:31411]
Other members. Genes: FHS89_000356 (A0A840WGV2), FHS89_002287 (A0A840WNR4), FHS89_001462 (A0A840WW90), FHS89_000265 (A0A840X0S6)
